Arginine and proline metabolism - Pocillopora damicornis (lace coral)
KEGG pathway pdam00330
Organism: Pocillopora damicornis (lace coral) (Eukaryotes > Animals > other Eumetazoa > Cnidarians)
Genes are placed on KEGG's reference pathway by orthology. The organism may not use every step.
Class: Metabolism > Amino acid metabolism

Proline metabolism (module M00972, complete in this genome):
Step 1: L-Ornithine <=> L-Glutamate 5-semialdehyde. L-Ornithine + 2-Oxoglutarate <=> L-Glutamate 5-semialdehyde + L-Glutamate (R00667, EC 2.6.1.13). Catalysed by ornithine--oxo-acid transaminase: 113677071.
Step 2: L-Glutamate 5-semialdehyde <=> (S)-1-Pyrroline-5-carboxylate. L-Glutamate 5-semialdehyde <=> (S)-1-Pyrroline-5-carboxylate + H2O (R03314). Non-enzymatic.
Step 3: (S)-1-Pyrroline-5-carboxylate <=> L-Proline. L-Proline + NAD+ <=> (S)-1-Pyrroline-5-carboxylate + NADH + H+ (R01248, EC 1.5.1.2). Catalysed by pyrroline-5-carboxylate reductase: 113687060, 113683835. Alternatively: L-Proline + NADP+ <=> (S)-1-Pyrroline-5-carboxylate + NADPH + H+ (R01251, EC 1.5.1.2). Catalysed by pyrroline-5-carboxylate reductase: 113687060, 113683835.
Step 4: L-Proline => (S)-1-Pyrroline-5-carboxylate. L-Proline + Quinone <=> (S)-1-Pyrroline-5-carboxylate + Hydroquinone (R01253, EC 1.5.5.2). Catalysed by proline dehydrogenase: 113678550.

Creatine pathway (module M00047, complete in this genome):
Step 1: L-Arginine <=> Guanidinoacetate. L-Arginine + Glycine <=> L-Ornithine + Guanidinoacetate (R00565, EC 2.1.4.1). Catalysed by glycine amidinotransferase: 113679841.
Step 2: Guanidinoacetate => Creatine. S-Adenosyl-L-methionine + Guanidinoacetate <=> S-Adenosyl-L-homocysteine + Creatine (R01883, EC 2.1.1.2). Catalysed by guanidinoacetate N-methyltransferase: 113672541.
Step 3: Creatine => Phosphocreatine. ATP + Creatine <=> ADP + Phosphocreatine (R01881, EC 2.7.3.2). Catalysed by creatine kinase: 113673302, 113682909, 113669607, 113672832, 113682937, 113664738.
Step 4: Phosphocreatine => Creatinine. Phosphocreatine <=> Creatinine + Orthophosphate (R07420). Non-enzymatic.

Proline biosynthesis, glutamate => proline (module M00015, complete in this genome):
Step 1: L-Glutamate => L-Glutamyl 5-phosphate. ATP + L-Glutamate <=> ADP + L-Glutamyl 5-phosphate (R00239, EC 2.7.2.11). Catalysed by delta-1-pyrroline-5-carboxylate synthetase: 113664851.
Step 2: L-Glutamyl 5-phosphate => L-Glutamate 5-semialdehyde. L-Glutamate 5-semialdehyde + Orthophosphate + NADP+ <=> L-Glutamyl 5-phosphate + NADPH + H+ (R03313, EC 1.2.1.41). Catalysed by delta-1-pyrroline-5-carboxylate synthetase: 113664851.
Step 3: L-Glutamate 5-semialdehyde <=> (S)-1-Pyrroline-5-carboxylate. L-Glutamate 5-semialdehyde <=> (S)-1-Pyrroline-5-carboxylate + H2O (R03314). Non-enzymatic.
Step 4: (S)-1-Pyrroline-5-carboxylate <=> L-Proline. Reaction R01251 (113687060, 113683835), as in step 3 of module M00972.

GABA biosynthesis, eukaryotes, putrescine => GABA (module M00135, complete in this genome):
Step 1: Putrescine => N-Acetylputrescine. Reaction R01156. No gene is listed for this step.
Step 2: N-Acetylputrescine => N4-Acetylaminobutanal. N-Acetylputrescine + H2O + Oxygen <=> N4-Acetylaminobutanal + Ammonia + Hydrogen peroxide (R04025, EC 1.4.3.4). Catalysed by monoamine oxidase: 113682889, 113667001, 113686932.
Step 3: N4-Acetylaminobutanal => 4-Acetamidobutanoate. N4-Acetylaminobutanal + NAD+ + H2O <=> 4-Acetamidobutanoate + NADH + H+ (R05050, EC 1.2.1.3). Catalysed by aldehyde dehydrogenase (NAD+): 113684511, 113665085, 113677271; aldehyde dehydrogenase family 9 member A1: 113684365; aldehyde dehydrogenase family 7 member A1: 113675597.
Step 4: 4-Acetamidobutanoate => 4-Aminobutanoate. Reaction R01987. No gene is listed for this step.

Polyamine biosynthesis, arginine => agmatine => putrescine => spermidine (module M00133, partly present):
Step 1: L-Arginine => Agmatine. Reaction R00566. No gene is listed for this step.
Step 2: Agmatine => Putrescine. Reaction R01157. No gene is listed for this step.
Step 3: New starting compound: S-Adenosyl-L-methionine => S-Adenosylmethioninamine. S-Adenosyl-L-methionine + H+ <=> S-Adenosylmethioninamine + CO2 (R00178, EC 4.1.1.50). Catalysed by S-adenosylmethionine decarboxylase: 113666494.
Step 4: S-Adenosylmethioninamine + Putrescine => Spermidine. S-Adenosylmethioninamine + Putrescine <=> 5'-Methylthioadenosine + Spermidine (R01920, EC 2.5.1.16). Catalysed by spermidine synthase: 113678186.

Further reactions:
* L-Glutamate 5-semialdehyde => L-Glutamate. L-Glutamate 5-semialdehyde + NADP+ + H2O <=> L-Glutamate + NADPH + H+ (R13148, EC 1.2.1.88). Catalysed by 1-pyrroline-5-carboxylate dehydrogenase: 113678619.
* L-Arginine => L-Ornithine. L-Arginine + H2O <=> L-Ornithine + Urea (R00551, EC 3.5.3.1). Catalysed by arginase: 113676398.
* L-Arginine => L-Arginine phosphate. ATP + L-Arginine <=> ADP + L-Arginine phosphate (R00554, EC 2.7.3.3). Catalysed by arginine kinase: 113666305.
* L-Arginine => N(omega)-Hydroxyarginine. L-Arginine + Oxygen + NADPH + H+ <=> N(omega)-Hydroxyarginine + NADP+ + H2O (R00558, EC 1.14.13.39). Catalysed by nitric-oxide synthase, brain: 113685754.
* N(omega)-Hydroxyarginine => Nitric oxide. NADPH + 2 N(omega)-Hydroxyarginine + 2 Oxygen + H+ <=> NADP+ + 2 Nitric oxide + 2 L-Citrulline + 2 H2O (R00111, EC 1.14.13.39). Catalysed by nitric-oxide synthase, brain: 113685754.
* 4-Guanidinobutanamide => 4-Guanidinobutanoate. 4-Guanidinobutanamide + H2O <=> 4-Guanidinobutanoate + Ammonia (R03180, EC 3.5.1.4). Catalysed by amidase: 113683160, 113683162, 113679432, 113679439.
* 4-Guanidinobutanoate <=> 4-Aminobutanoate. 4-Guanidinobutanoate + H2O <=> 4-Aminobutanoate + Urea (R01990, EC 3.5.3.7). Catalysed by taurocyamine/4-guanidinobutanoate/3-guanidinopropanoate hydrolase: 113679727, 113679719.
* 4-Aminobutanoate => 4-Guanidinobutanoate. L-Arginine + 4-Aminobutanoate <=> L-Ornithine + 4-Guanidinobutanoate (R01989, EC 2.1.4.1). Catalysed by glycine amidinotransferase: 113679841.
* 4-Aminobutanoate => Homocarnosine. Homocarnosine + H2O <=> 4-Aminobutanoate + L-Histidine (R01992, EC 3.4.13.18). Catalysed by cytosolic nonspecific dipeptidase: 113664778.
* Putrescine => 4-Aminobutyraldehyde. Putrescine + Oxygen + H2O <=> 4-Aminobutyraldehyde + Ammonia + Hydrogen peroxide (R01151, EC 1.4.3.22). Catalysed by diamine oxidase: 113677914, 113679149, 113679167, 113675191.
* 4-Aminobutyraldehyde => 4-Aminobutanoate. 4-Aminobutyraldehyde + NADP+ + H2O <=> 4-Aminobutanoate + NADPH + H+ (R01986, EC 1.2.1.3). Catalysed by aldehyde dehydrogenase (NAD+): 113684511, 113665085, 113677271; aldehyde dehydrogenase family 9 member A1: 113684365; aldehyde dehydrogenase family 7 member A1: 113675597.
* 4-Aminobutyraldehyde => 4-Aminobutanoate. 4-Aminobutyraldehyde + NAD+ + H2O <=> 4-Aminobutanoate + NADH + H+ (R02549, EC 1.2.1.3). Catalysed by aldehyde dehydrogenase (NAD+): 113684511, 113665085, 113677271; aldehyde dehydrogenase family 9 member A1: 113684365; aldehyde dehydrogenase family 7 member A1: 113675597.
* Putrescine => N-Acetylputrescine. Acetyl-CoA + Putrescine <=> CoA + N-Acetylputrescine (R01154, EC 2.3.1.57). Catalysed by diamine N-acetyltransferase: 113679737, 113678306.
* Spermidine => 4-Aminobutyraldehyde. Spermidine + Oxygen + H2O <=> 1,3-Diaminopropane + 4-Aminobutyraldehyde + Hydrogen peroxide (R01914, EC 1.5.3.14). Catalysed by polyamine oxidase: 113672749, 113686401, 113686402, 113686403, 113684841, 113674159.
* S-Adenosylmethioninamine + Spermidine => Spermine. S-Adenosylmethioninamine + Spermidine <=> 5'-Methylthioadenosine + Spermine (R02869, EC 2.5.1.22). Catalysed by spermine synthase: 113685811, 113671991.
* Spermine => Spermidine. Spermine + Oxygen + H2O <=> Spermidine + 3-Aminopropanal + Hydrogen peroxide (R09076, EC 1.5.3.16). Catalysed by spermine oxidase: 113668686; polyamine oxidase: 113672749, 113686401, 113686402, 113686403, 113684841, 113674159.
* L-Glutamate 5-semialdehyde => L-Glutamate. L-Glutamate 5-semialdehyde + NAD+ + H2O <=> L-Glutamate + NADH + H+ (R00245, EC 1.2.1.88). Catalysed by 1-pyrroline-5-carboxylate dehydrogenase: 113678619.
* (S)-1-Pyrroline-5-carboxylate => L-Glutamate. (S)-1-Pyrroline-5-carboxylate + NAD+ + 2 H2O <=> L-Glutamate + NADH + H+ (R00707, EC 1.2.1.88). Catalysed by 1-pyrroline-5-carboxylate dehydrogenase: 113678619.
* L-Proline => Hydroxyproline. L-Proline + 2-Oxoglutarate + Oxygen <=> Hydroxyproline + Succinate + CO2 (R01252, EC 1.14.11.2). Catalysed by prolyl 4-hydroxylase: 113664221, 113676109, 113682523, 113667597, 113667709, 113665427.
* Hydroxyproline => L-1-Pyrroline-3-hydroxy-5-carboxylate. Hydroxyproline + Quinone <=> L-1-Pyrroline-3-hydroxy-5-carboxylate + Hydroquinone (R03295, EC 1.5.5.3). Catalysed by hydroxyproline dehydrogenase: 113673699.
* L-1-Pyrroline-3-hydroxy-5-carboxylate => Hydroxyproline. Hydroxyproline + NAD+ <=> L-1-Pyrroline-3-hydroxy-5-carboxylate + NADH + H+ (R03291, EC 1.5.1.2). Catalysed by pyrroline-5-carboxylate reductase: 113687060, 113683835.
* L-1-Pyrroline-3-hydroxy-5-carboxylate => Hydroxyproline. Hydroxyproline + NADP+ <=> L-1-Pyrroline-3-hydroxy-5-carboxylate + NADPH + H+ (R03293, EC 1.5.1.2). Catalysed by pyrroline-5-carboxylate reductase: 113687060, 113683835.
* L-4-Hydroxyglutamate semialdehyde => L-erythro-4-Hydroxyglutamate. L-erythro-4-Hydroxyglutamate + NADH + H+ <=> L-4-Hydroxyglutamate semialdehyde + NAD+ + H2O (R05051, EC 1.2.1.88). Catalysed by 1-pyrroline-5-carboxylate dehydrogenase: 113678619.
* L-erythro-4-Hydroxyglutamate => (4R)-4-Hydroxy-2-oxoglutarate. L-erythro-4-Hydroxyglutamate + 2-Oxoglutarate <=> (4R)-4-Hydroxy-2-oxoglutarate + L-Glutamate (R05052, EC 2.6.1.1). Catalysed by aspartate aminotransferase, cytoplasmic: 113669683; aspartate aminotransferase, mitochondrial: 113668032.
* (4R)-4-Hydroxy-2-oxoglutarate => Glyoxylate + Pyruvate. (4R)-4-Hydroxy-2-oxoglutarate <=> Pyruvate + Glyoxylate (R00471, EC 4.1.3.16). Catalysed by 4-hydroxy-2-oxoglutarate aldolase: 113686876.
* L-1-Pyrroline-3-hydroxy-5-carboxylate => L-erythro-4-Hydroxyglutamate. L-1-Pyrroline-3-hydroxy-5-carboxylate + NAD+ + 2 H2O <=> L-erythro-4-Hydroxyglutamate + NADH + H+ (R04444, EC 1.2.1.88). Catalysed by 1-pyrroline-5-carboxylate dehydrogenase: 113678619.
* L-1-Pyrroline-3-hydroxy-5-carboxylate => L-erythro-4-Hydroxyglutamate. L-1-Pyrroline-3-hydroxy-5-carboxylate + NADP+ + 2 H2O <=> L-erythro-4-Hydroxyglutamate + NADPH + H+ (R04445, EC 1.2.1.88). Catalysed by 1-pyrroline-5-carboxylate dehydrogenase: 113678619.
* D-Proline => 1-Pyrroline-2-carboxylate. D-Proline + Oxygen <=> 1-Pyrroline-2-carboxylate + Hydrogen peroxide (R02894, EC 1.4.3.3). Catalysed by D-amino-acid oxidase: 113674980, 113686080, 113684265.
* Peptide => L-Proline. Peptide + H2O <=> L-Proline + Peptide (R00135, EC 3.4.11.5). Catalysed by cytosol aminopeptidase: 113677063.
* trans-3-Hydroxy-L-proline => 1-Pyrroline-2-carboxylate. trans-3-Hydroxy-L-proline <=> 1-Pyrroline-2-carboxylate + H2O (R04374, EC 4.2.1.77). Catalysed by trans-L-3-hydroxyproline dehydratase: 113665581.

Modules complete in this genome:
* GABA biosynthesis, eukaryotes, putrescine => GABA (M00135)
* Creatine pathway (M00047)
* Proline biosynthesis, glutamate => proline (M00015)
* Proline degradation, proline => glutamate (M00970)
* Proline metabolism (M00972)
